Organism: Hymenobacter rubripertinctus. Proteins placed by automatic annotation (unreviewed entries).

Member: molybdopterin molybdotransferase (EC 2.10.1.1). Genes: D0T11_20250 (A0A418QK68)
  adenylyl-molybdopterin + molybdate = Mo-molybdopterin + AMP + H(+) [RHEA:35047]
Member: GTP 3',8-cyclase (EC 4.1.99.22). Genes: moaA (D0T11_05565, A0A418R4V3)
  GTP + AH2 + S-adenosyl-L-methionine = (8S)-3',8-cyclo-7,8-dihydroguanosine 5'-triphosphate + 5'-deoxyadenosine + L-methionine + A + H(+) [RHEA:49576]
Member: cyclic pyranopterin monophosphate synthase (EC 4.6.1.17). Genes: moaC (D0T11_20255, A0A418QK83)
  (8S)-3',8-cyclo-7,8-dihydroguanosine 5'-triphosphate = cyclic pyranopterin phosphate + diphosphate [RHEA:49580]
Other members. Genes: moaD (D0T11_05570, A0A418R4W2)

Pathway: molybdopterin biosynthesis (cofactor biosynthesis) in Hymenobacter rubripertinctus.
